Clusters of the STRING functional association network
Organism: Oryctolagus cuniculus

Mixed, incl. Preribosome, large subunit precursor, and Maturation of LSU-rRNA from tricistronic rRNA transcript (SSU-rRNA, 5.8S rRNA, LSU-rRNA): MRTO4, DDX24, PWP1, NOP9, WDR12, RBM28, DDX55, G1SK19_RABIT, PUM3, FTSJ3, RSL1D1, CEP152, NSA2, CEBPZ, G1ST34_RABIT, NOP2, MAK16, DDX31, RBM34, SDAD1, RBM19, PES1, GNL3, KCTD19, GRWD1, PAK1IP1, RRS1, NOC3L, BRIX1, GTPBP4, RPF1, NSUN6, RPF2, NOL12, NIP7, RRP15, G1TLQ3_RABIT, G1TUJ2_RABIT, WDR74, P2RY1, DDX18, RRP1B, P2RY11, NIFK, DDX56, ENSOCUP00000029121, GNL3L, EBNA1BP2, ENSOCUP00000032951, DDX27, RRP1, ENSOCUP00000035717, ENSOCUP00000040446, ENSOCUP00000041890, RRP8, RSL24D1, GNL2, NOC2L, ENSOCUP00000049096
Mixed, incl. DBIRD complex, and DMRT5/1, DMB domain: DMRTA2, NKX3-2, ZNF326, FOXF2, REPIN1, ZNF383, ERF
Mixed, incl. RUNX2 regulates osteoblast differentiation, and Transcription factor COE, conserved site: OR2Z1, ZNF219, MBD3L1, ZNF423, ZNF521, ZNF558, EBF2
Mixed, incl. Preribosome, large subunit precursor, and Maturation of LSU-rRNA from tricistronic rRNA transcript (SSU-rRNA, 5.8S rRNA, LSU-rRNA): MRTO4, DDX24, PWP1, WDR12, RBM28, DDX55, G1SK19_RABIT, FTSJ3, RSL1D1, CEP152, NSA2, CEBPZ, G1ST34_RABIT, NOP2, MAK16, DDX31, RBM34, SDAD1, PES1, GNL3, KCTD19, GRWD1, PAK1IP1, RRS1, NOC3L, BRIX1, GTPBP4, RPF1, NSUN6, RPF2, NOL12, NIP7, RRP15, G1TLQ3_RABIT, WDR74, P2RY1, DDX18, RRP1B, P2RY11, NIFK, DDX56, ENSOCUP00000029121, GNL3L, EBNA1BP2, ENSOCUP00000032951, DDX27, RRP1, ENSOCUP00000040446, ENSOCUP00000041890, RSL24D1, GNL2, NOC2L, ENSOCUP00000049096
Mixed, incl. MAPK targets/ Nuclear events mediated by MAP kinases, and Alpha crystallin/Hsp20 domain: HSBP1, DUSP5, DUSP7, RPS6KA2, HSPB8, MAPKAPK3, ATF7, DUSP10, MAP2K6, PTPN7, DUSP16, MAPK10, FOSL2, HSPB7, BAG3, PTPRR, ATF2, MAPK6, HSPB1, HSPB2, MAPK4, HSPB9, MAPK1, MAPK3, MAPKAPK2, BATF2, ELK4, MAPK7, MAP3K5, HSF2, MAP2K7, MAPK8, G1TSK3_RABIT, FOS, HSPB3, DUSP9, G1U0I3_RABIT, G1U134_RABIT, HSPB6, U3KMY7_RABIT, MAPK9, HSF1, MAPKAPK5, MAPK12, MAP2K4, ENSOCUP00000035650, MAP3K1, DUSP3, MAP2K5, RPS6KA3, ENSOCUP00000039128, FOSL1, JUN, RPS6KA1, ELK1, FOSB, MAPK13, ENSOCUP00000047367, PTPN5, LOC100341883
Mixed, incl. MAPK targets/ Nuclear events mediated by MAP kinases, and Protein tyrosine/threonine phosphatase activity: DUSP5, DUSP7, RPS6KA2, ATF7, DUSP10, MAP2K6, PTPN7, DUSP16, MAPK10, FOSL2, PTPRR, ATF2, MAPK1, MAPK3, BATF2, ELK4, MAPK7, MAP3K5, MAP2K7, MAPK8, FOS, DUSP9, G1U0I3_RABIT, U3KMY7_RABIT, MAPK9, MAPK12, MAP2K4, ENSOCUP00000035650, MAP3K1, DUSP3, MAP2K5, RPS6KA3, FOSL1, JUN, RPS6KA1, ELK1, FOSB, ENSOCUP00000047367, PTPN5, LOC100341883
Activation of the AP-1 family of transcription factors, and Protein tyrosine/threonine phosphatase activity: DUSP5, ATF7, DUSP10, MAP2K6, DUSP16, MAPK10, FOSL2, ATF2, MAP3K5, MAP2K7, MAPK8, FOS, G1U0I3_RABIT, U3KMY7_RABIT, MAPK9, MAPK12, MAP2K4, MAP3K1, FOSL1, JUN, FOSB
Activation of the AP-1 family of transcription factors, and Cellular response to sorbitol: ATF7, MAP2K6, MAPK10, FOSL2, ATF2, MAP3K5, MAP2K7, MAPK8, FOS, MAPK9, MAPK12, MAP2K4, MAP3K1, FOSL1, JUN, FOSB
AP-1 transcription factor, and Cellular response to anisomycin: FOSL2, ATF2, FOS, MAPK12, FOSL1, JUN, FOSB
JUN kinase activity, and JUN kinase kinase activity: MAPK10, MAP2K7, MAPK8, MAPK9, MAP2K4, MAP3K1
Mixed, incl. Preribosome, large subunit precursor, and Maturation of LSU-rRNA from tricistronic rRNA transcript (SSU-rRNA, 5.8S rRNA, LSU-rRNA): MRTO4, DDX24, PWP1, WDR12, RBM28, DDX55, G1SK19_RABIT, FTSJ3, RSL1D1, CEP152, NSA2, CEBPZ, G1ST34_RABIT, NOP2, MAK16, DDX31, RBM34, SDAD1, PES1, GNL3, KCTD19, GRWD1, RRS1, NOC3L, BRIX1, GTPBP4, RPF1, NSUN6, RPF2, NIP7, RRP15, WDR74, P2RY1, DDX18, RRP1B, P2RY11, NIFK, DDX56, ENSOCUP00000029121, GNL3L, EBNA1BP2, DDX27, RRP1, ENSOCUP00000040446, RSL24D1, GNL2, NOC2L, ENSOCUP00000049096
Mixed, incl. RSK activation, and Protein-tyrosine phosphatase, KIM-containing: RPS6KA2, PTPN7, PTPRR, MAPK1, MAPK3, ELK4, MAPK7, DUSP3, MAP2K5, RPS6KA3, RPS6KA1, ELK1, PTPN5, LOC100341883
RSK activation, and Signalling to ERK5: RPS6KA2, MAPK3, MAPK7, MAP2K5, RPS6KA3, RPS6KA1, LOC100341883
Preribosome, large subunit precursor, and GTP binding domain: MRTO4, WDR12, DDX55, G1SK19_RABIT, FTSJ3, RSL1D1, CEP152, NSA2, G1ST34_RABIT, NOP2, MAK16, SDAD1, PES1, GNL3, KCTD19, RRS1, NOC3L, BRIX1, GTPBP4, RPF1, NSUN6, RPF2, NIP7, WDR74, DDX18, RRP1B, NIFK, ENSOCUP00000029121, GNL3L, EBNA1BP2, RRP1, ENSOCUP00000040446, RSL24D1, GNL2, NOC2L, ENSOCUP00000049096
Mixed, incl. Alpha crystallin/Hsp20 domain, and Heat shock factor: HSBP1, HSPB8, MAPKAPK3, HSPB7, BAG3, MAPK6, HSPB1, HSPB2, MAPK4, HSPB9, MAPKAPK2, HSF2, G1TSK3_RABIT, HSPB3, G1U134_RABIT, HSPB6, HSF1, MAPKAPK5, ENSOCUP00000039128, MAPK13
Alpha crystallin/Hsp20 domain, and MAP kinase activated protein kinase, C-terminal: HSPB8, MAPKAPK3, HSPB7, BAG3, MAPK6, HSPB1, HSPB2, MAPK4, HSPB9, MAPKAPK2, G1TSK3_RABIT, HSPB3, HSPB6, MAPKAPK5, MAPK13
MAP kinase activated protein kinase, C-terminal, and Mitogen-activated protein (MAP) kinase, ERK3/4: MAPKAPK3, MAPK6, HSPB1, MAPK4, MAPKAPK2, MAPKAPK5, MAPK13
Alpha crystallin/Hsp20 domain: HSPB8, HSPB7, BAG3, HSPB2, HSPB9, HSPB3, HSPB6
Preribosome, large subunit precursor, and GTP binding domain: MRTO4, WDR12, FTSJ3, RSL1D1, CEP152, G1ST34_RABIT, NOP2, MAK16, SDAD1, PES1, GNL3, RRS1, NOC3L, BRIX1, GTPBP4, RPF1, RPF2, NIP7, WDR74, DDX18, RRP1B, NIFK, ENSOCUP00000029121, GNL3L, EBNA1BP2, RRP1, ENSOCUP00000040446, RSL24D1, GNL2, NOC2L, ENSOCUP00000049096
Mixed, incl. Preribosome, large subunit precursor, and Brix domain: MRTO4, WDR12, FTSJ3, RSL1D1, CEP152, G1ST34_RABIT, NOP2, MAK16, PES1, GNL3, RRS1, NOC3L, BRIX1, RPF1, RPF2, NIP7, WDR74, DDX18, EBNA1BP2, RRP1, ENSOCUP00000040446, RSL24D1, GNL2, NOC2L
Mixed, incl. cAMP response element binding, and Positive regulation of CREB transcription factor activity: G1SFU8_RABIT, REST, CREBBP, CREB1, PRKD3, RPS6KA5, SIK3, CREB3L4, SIK2, MAP3K10, SCGN, CRTC3, CRTC2, ATF1, PRKD1, ATF6B, PRKD2, HTT, ENSOCUP00000029409, CREB3, CREB5, ENSOCUP00000038672, CREB3L2
cAMP response element binding, and Protein kinase D signaling: CREBBP, CREB1, PRKD3, RPS6KA5, CREB3L4, ATF1, PRKD1, ATF6B, PRKD2, CREB3, CREB5, CREB3L2
cAMP response element binding: CREBBP, CREB1, CREB3, CREB5, CREB3L2
Salt-Inducible kinase, catalytic domain, and Transducer of regulated CREB activity, N-terminal: SIK3, SIK2, SCGN, CRTC3, CRTC2
Mixed, incl. Preribosome, large subunit precursor, and Brix domain: MRTO4, WDR12, FTSJ3, RSL1D1, CEP152, G1ST34_RABIT, MAK16, PES1, GNL3, RRS1, NOC3L, BRIX1, RPF2, WDR74, DDX18, EBNA1BP2, RSL24D1, GNL2, NOC2L
Mixed, incl. NGF-stimulated transcription, and Orphan nuclear receptor: NFKBIZ, EGR3, NR4A3, EGR4, ZFP36, BTG2, DUSP1, EGR1, NAB1, ZC3H12A, NR4A1, RGS1, EGR2, IER3, IER2, THUMPD2, CSRNP1, PHLDA1, NAB2, KLF6
Mixed, incl. NGF-stimulated transcription, and Orphan nuclear receptor: EGR3, NR4A3, EGR4, ZFP36, BTG2, DUSP1, EGR1, NAB1, NR4A1, EGR2, IER3, IER2, PHLDA1, NAB2
Early growth response, N-terminal, and NAB family: EGR3, EGR1, NAB1, EGR2, NAB2
Mixed, incl. PHLDA family, and Positive regulation of intracellular mRNA localization: ZFP36, BTG2, DUSP1, IER3, IER2, PHLDA1
Mixed, incl. PeBoW complex, and CBF/Mak21 family: WDR12, FTSJ3, RSL1D1, CEP152, PES1, NOC3L, BRIX1, DDX18, EBNA1BP2, NOC2L
Mixed, incl. Nuclear hormone receptor, ligand-binding domain, and PAS domain: NR0B1, NFIL3, PER2, CRABP1, RARB, PML, NR3C2, ESR1, ESR2, NRIP1, CIPC, ARNTL, NCOA2, NR5A2, NR0B2, CRABP2, NR5A1, HLF, EP300, FBXL3, PGR, HSP90AB1, G1T8W2_RABIT, NCOA1, NPAS2, RXRB, CRY2, RARA, PER1, RORC, G1TVI4_RABIT, CLOCK, PASD1, ARNTL2, ENSOCUP00000027514, NR1D1, RORA, ENSOCUP00000033252, LOC100352221, NCOA3, LOC100341681, RORB, HIF1A, RARG, NR1D2, AR, ESRRG, TEF, CSNK1D, FKBP5, CRY1, NR3C1, CITED2, CIART, FKBP4, BHLHE41
Nuclear hormone receptor, ligand-binding domain, and Nuclear receptor coactivator, interlocking: NR0B1, CRABP1, RARB, PML, NR3C2, ESR1, ESR2, NCOA2, NR5A2, NR0B2, CRABP2, NR5A1, EP300, PGR, HSP90AB1, NCOA1, RXRB, RARA, G1TVI4_RABIT, ENSOCUP00000027514, LOC100352221, NCOA3, HIF1A, RARG, AR, FKBP5, NR3C1, CITED2, FKBP4
Ligand binding domain of hormone receptors, and Nuclear receptor coactivator, interlocking: NR0B1, NR3C2, ESR1, ESR2, NCOA2, NR5A2, NR0B2, NR5A1, EP300, PGR, HSP90AB1, NCOA1, ENSOCUP00000027514, LOC100352221, NCOA3, HIF1A, AR, FKBP5, NR3C1, CITED2, FKBP4
Mixed, incl. Nuclear receptor coactivator, interlocking, and Steroid-binding: NR3C2, ESR1, ESR2, NCOA2, EP300, PGR, HSP90AB1, NCOA1, LOC100352221, NCOA3, HIF1A, AR, FKBP5, NR3C1, CITED2, FKBP4
Nuclear receptor coactivator, interlocking, and Nuclear estrogen receptor activity: ESR1, ESR2, NCOA2, EP300, PGR, NCOA1, LOC100352221, NCOA3, HIF1A, CITED2
Nuclear receptor coactivator, and Nuclear estrogen receptor activity: ESR1, ESR2, NCOA2, NCOA1, NCOA3
PeBoW complex, and Procentriole: WDR12, CEP152, PES1, BRIX1, EBNA1BP2
FK506 binding, and Steroid-binding: NR3C2, HSP90AB1, AR, FKBP5, NR3C1, FKBP4
Nuclear hormone receptor family 5, and Nuclear receptor subfamily 0 group B member 1/2: NR0B1, NR5A2, NR0B2, NR5A1, ENSOCUP00000027514
Retinoic acid receptor, DNA-binding domain, and Cobalt ion binding: RARB, PML, CRABP2, RXRB, RARA, RARG
